Pathway: Peptidoglycan biosynthesis - Mogibacterium neglectum
KEGG pathway mnl00550
Organism: Mogibacterium neglectum (Prokaryotes > Bacteria > Clostridia > Mogibacterium)
The steps and any description are KEGG's general ones. This genome's genes are matched to them by orthology.
Only part of this genome's gene assignments is listed here.
Class: Metabolism > Glycan biosynthesis and metabolism

Reactions
* UDP-N-acetyl-alpha-D-glucosamine => UDP-N-acetyl-3-(1-carboxyvinyl)-D-glucosamine. Phosphoenolpyruvate + UDP-N-acetyl-alpha-D-glucosamine <=> UDP-N-acetyl-3-(1-carboxyvinyl)-D-glucosamine + Orthophosphate (R00660, EC 2.5.1.7). Catalysed by UDP-N-acetylglucosamine 1-carboxyvinyltransferase: murA (QU661_06160).
* UDP-N-acetyl-3-(1-carboxyvinyl)-D-glucosamine => UDP-N-acetylmuramate. UDP-N-acetylmuramate + NAD+ <=> UDP-N-acetyl-3-(1-carboxyvinyl)-D-glucosamine + NADH + H+ (R03191, EC 1.3.1.98). Catalysed by UDP-N-acetylmuramate dehydrogenase: murB (QU661_00745).
* UDP-N-acetylmuramate => UDP-N-acetylmuramoyl-L-alanine. ATP + UDP-N-acetylmuramate + L-Alanine <=> ADP + Orthophosphate + UDP-N-acetylmuramoyl-L-alanine (R03193, EC 6.3.2.8). Catalysed by UDP-N-acetylmuramate--alanine ligase: murC (QU661_03030).
* UDP-N-acetylmuramoyl-L-alanine => UDP-N-acetylmuramoyl-L-alanyl-D-glutamate. ATP + UDP-N-acetylmuramoyl-L-alanine + D-Glutamate <=> ADP + Orthophosphate + UDP-N-acetylmuramoyl-L-alanyl-D-glutamate (R02783, EC 6.3.2.9). Catalysed by UDP-N-acetylmuramoylalanine--D-glutamate ligase: murD (QU661_02890).
* UDP-N-acetylmuramoyl-L-alanyl-gamma-D-glutamyl-L-lysine + D-Alanyl-D-alanine => UDPMurNAc(oyl-L-Ala-D-gamma-Glu-L-Lys-D-Ala-D-Ala). ATP + UDP-N-acetylmuramoyl-L-alanyl-gamma-D-glutamyl-L-lysine + D-Alanyl-D-alanine <=> ADP + Orthophosphate + UDPMurNAc(oyl-L-Ala-D-gamma-Glu-L-Lys-D-Ala-D-Ala) (R04573, EC 6.3.2.10). Catalysed by UDP-N-acetylmuramoyl-tripeptide--D-alanyl-D-alanine ligase: murF (QU661_02880).
* UDPMurNAc(oyl-L-Ala-D-gamma-Glu-L-Lys-D-Ala-D-Ala) + di-trans,poly-cis-Undecaprenyl phosphate => MurAc(oyl-L-Ala-D-gamma-Glu-L-Lys-D-Ala-D-Ala)-diphospho-undecaprenol. UDPMurNAc(oyl-L-Ala-D-gamma-Glu-L-Lys-D-Ala-D-Ala) + di-trans,poly-cis-Undecaprenyl phosphate <=> UMP + MurAc(oyl-L-Ala-D-gamma-Glu-L-Lys-D-Ala-D-Ala)-diphospho-undecaprenol (R05629, EC 2.7.8.13). Catalysed by phospho-N-acetylmuramoyl-pentapeptide-transferase: mraY (QU661_02885).
* MurAc(oyl-L-Ala-D-gamma-Glu-L-Lys-D-Ala-D-Ala)-diphospho-undecaprenol => Undecaprenyl-diphospho-N-acetylmuramoyl-(N-acetylglucosamine)-L-alanyl-gamma-D-glutamyl-L-lysyl-D-alanyl-D-alanine. MurAc(oyl-L-Ala-D-gamma-Glu-L-Lys-D-Ala-D-Ala)-diphospho-undecaprenol + UDP-N-acetyl-alpha-D-glucosamine <=> Undecaprenyl-diphospho-N-acetylmuramoyl-(N-acetylglucosamine)-L-alanyl-gamma-D-glutamyl-L-lysyl-D-alanyl-D-alanine + UDP (R05662, EC 2.4.1.227). Catalysed by UDP-N-acetylglucosamine--N-acetylmuramyl-(pentapeptide) pyrophosphoryl-undecaprenol N-acetylglucosamine transferase: murG (QU661_02900).
* UDP-N-acetylmuramoyl-L-alanyl-gamma-D-glutamyl-meso-2,6-diaminopimelate + D-Alanyl-D-alanine => UDP-N-acetylmuramoyl-L-alanyl-D-glutamyl-6-carboxy-L-lysyl-D-alanyl-D-alanine. ATP + UDP-N-acetylmuramoyl-L-alanyl-gamma-D-glutamyl-meso-2,6-diaminopimelate + D-Alanyl-D-alanine <=> ADP + Orthophosphate + UDP-N-acetylmuramoyl-L-alanyl-D-glutamyl-6-carboxy-L-lysyl-D-alanyl-D-alanine (R04617, EC 6.3.2.10). Catalysed by UDP-N-acetylmuramoyl-tripeptide--D-alanyl-D-alanine ligase: murF.
* UDP-N-acetylmuramoyl-L-alanyl-D-glutamyl-6-carboxy-L-lysyl-D-alanyl-D-alanine + di-trans,poly-cis-Undecaprenyl phosphate => Undecaprenyl-diphospho-N-acetylmuramoyl-L-alanyl-D-glutamyl-meso-2,6-diaminopimeloyl-D-alanyl-D-alanine. UDP-N-acetylmuramoyl-L-alanyl-D-glutamyl-6-carboxy-L-lysyl-D-alanyl-D-alanine + di-trans,poly-cis-Undecaprenyl phosphate <=> UMP + Undecaprenyl-diphospho-N-acetylmuramoyl-L-alanyl-D-glutamyl-meso-2,6-diaminopimeloyl-D-alanyl-D-alanine (R05630, EC 2.7.8.13). Catalysed by phospho-N-acetylmuramoyl-pentapeptide-transferase: mraY.
* Undecaprenyl-diphospho-N-acetylmuramoyl-L-alanyl-D-glutamyl-meso-2,6-diaminopimeloyl-D-alanyl-D-alanine => Undecaprenyl-diphospho-N-acetylmuramoyl-(N-acetylglucosamine)-L-alanyl-D-glutamyl-meso-2,6-diaminopimeloyl-D-alanyl-D-alanine. Undecaprenyl-diphospho-N-acetylmuramoyl-L-alanyl-D-glutamyl-meso-2,6-diaminopimeloyl-D-alanyl-D-alanine + UDP-N-acetyl-alpha-D-glucosamine <=> Undecaprenyl-diphospho-N-acetylmuramoyl-(N-acetylglucosamine)-L-alanyl-D-glutamyl-meso-2,6-diaminopimeloyl-D-alanyl-D-alanine + UDP (R05032, EC 2.4.1.227). Catalysed by UDP-N-acetylglucosamine--N-acetylmuramyl-(pentapeptide) pyrophosphoryl-undecaprenol N-acetylglucosamine transferase: murG.
* UDP-N-acetyl-3-(1-carboxyvinyl)-D-glucosamine => UDP-N-acetylmuramate. UDP-N-acetylmuramate + NADP+ <=> UDP-N-acetyl-3-(1-carboxyvinyl)-D-glucosamine + NADPH + H+ (R03192, EC 1.3.1.98). Catalysed by UDP-N-acetylmuramate dehydrogenase: murB.
* D-Alanine <=> D-Alanyl-D-alanine. ATP + 2 D-Alanine <=> ADP + Orthophosphate + D-Alanyl-D-alanine (R01150, EC 6.3.2.4). Catalysed by D-alanine-D-alanine ligase: QU661_08155.
* trans,trans-Farnesyl diphosphate => di-trans,poly-cis-Undecaprenyl diphosphate. trans,trans-Farnesyl diphosphate + 8 Isopentenyl diphosphate <=> di-trans,poly-cis-Undecaprenyl diphosphate + 8 Diphosphate (R06447, EC 2.5.1.31). Catalysed by undecaprenyl diphosphate synthase: QU661_04885.
* di-trans,poly-cis-Undecaprenyl diphosphate => di-trans,poly-cis-Undecaprenyl phosphate. di-trans,poly-cis-Undecaprenyl diphosphate + H2O <=> di-trans,poly-cis-Undecaprenyl phosphate + Orthophosphate (R05627, EC 3.6.1.27). Catalysed by undecaprenyl-diphosphatase: QU661_03985.

Other genes on the map
* QU661_06965: penicillin-binding transpeptidase domain-containing protein [K05364]
* QU661_04005: transglycosylase domain-containing protein [K05366; EC 2.4.99.28, 3.4.16.4]
* QU661_02875: penicillin-binding transpeptidase domain-containing protein [K08384]
